Organism: Eucalyptus grandis
Source: MapMan bin assignment (PLAZA 5.0)

Genes assigned to this bin (18):
Eucgr.H04444 Eucgr.H04445 Eucgr.H04553 Eucgr.H04559 Eucgr.H04629 Eucgr.H04631 Eucgr.L03170 Eucgr.L03324 LOC104415278 LOC104415353 LOC104415521 LOC104415524 LOC104415526 LOC104415593 LOC104415669 LOC104433686 LOC104441384 LOC108954479

MapMan bin: Protein translocation > nucleus > nucleocytoplasmic transport > RanGDP-specific nuclear import factor (NTF2)
Identifier: 23.5.1.6
Parent bin: Protein translocation > nucleus > nucleocytoplasmic transport
